CMP-3-deoxy-D-manno-octulosonate biosynthesis in Halomonas caseinilytica

Class: Nucleotide-sugar biosynthesis. Proteins placed by automatic annotation (unreviewed entries).

Sub-pathway: CMP-3-deoxy-D-manno-octulosonate from 3-deoxy-D-manno-octulosonate and CTP
Step 1 of 1: 3-deoxy-manno-octulosonate cytidylyltransferase (EC 2.7.7.38). Genes: kdsB (SAMN05192556_10783, A0A1M6XAE5)
  3-deoxy-alpha-D-manno-oct-2-ulosonate + CTP = CMP-3-deoxy-beta-D-manno-octulosonate + diphosphate [RHEA:23448]
